Organism: Aspergillus nidulans FGSC A4. Proteins placed by automatic annotation (unreviewed entries).

Sub-pathway: LL-2,6-diaminopimelate from (S)-tetrahydrodipicolinate (succinylase route)
Step 3 of 3: succinyl-diaminopimelate desuccinylase (EC 3.5.1.18). Genes: ANIA_01583 (Q5BCZ7)
  N-succinyl-(2S,6S)-2,6-diaminopimelate + H2O = (2S,6S)-2,6-diaminopimelate + succinate [RHEA:22608]

Pathway: L-lysine biosynthesis via DAP pathway (amino-acid biosynthesis) in Aspergillus nidulans FGSC A4.
